Organism: Sphingosinicella microcystinivorans B-9, genome GCF_003967095.1 (Alphaproteobacteria); 5 of 12 orthologous groups of one pathway present.

- RlmE, 23S rRNA U2552 (ribose-2'-O)-methylase RlmE/FtsJ (COG0293; EC 2.1.1.166): SmB9_RS13960 (WP_121049173.1, 247 aa)
  uridine(2552) in 23S rRNA + S-adenosyl-L-methionine = 2'-O-methyluridine(2552) in 23S rRNA + S-adenosyl-L-homocysteine + H(+)
- RlmH, 23S rRNA pseudoU1915 N3-methylase RlmH (COG1576; EC 2.1.1.177): SmB9_RS07770 (WP_121047476.1, 140 aa)
  pseudouridine(1915) in 23S rRNA + S-adenosyl-L-methionine = N(3)-methylpseudouridine(1915) in 23S rRNA + S-adenosyl-L-homocysteine + H(+)
- RlmK, 23S rRNA G2069 N7-methylase RlmK or C1962 C5-methylase RlmI (COG1092; EC 2.1.1.264): SmB9_RS05775 (WP_121047118.1, 286 aa)
  guanosine(2069) in 23S rRNA + S-adenosyl-L-methionine = N(2)-methylguanosine(2069) in 23S rRNA + S-adenosyl-L-homocysteine + H(+)
- RlmN, 23S rRNA A2503 and tRNA A37 adenine C2-methylase RlmN (COG0820; EC 2.1.1.192): SmB9_RS04285 (WP_243445539.1, 404 aa)
  (1) adenosine(2503) in 23S rRNA + 2 reduced [2Fe-2S]-[ferredoxin] + 2 S-adenosyl-L-methionine = 2-methyladenosine(2503) in 23S rRNA + 5'-deoxyadenosine + L-methionine + 2 oxidized [2Fe-2S]-[ferredoxin] + S-adenosyl-L-homocysteine. (2) adenosine(37) in tRNA + 2 reduced [2Fe-2S]-[ferredoxin] + 2 S-adenosyl-L-methionine = 2-methyladenosine(37) in tRNA + 5'-deoxyadenosine + L-methionine + 2 oxidized [2Fe-2S]-[ferredoxin] + S-adenosyl-L-homocysteine
- RluA, 23S rRNA- or tRNA-specific pseudouridine synthase RluA (COG0564; EC 5.4.99.28;EC 5.4.99.29): SmB9_RS08065 (WP_121047527.1, 375 aa), SmB9_RS10590 (WP_121047929.1, 316 aa), SmB9_RS17195 (WP_121051849.1, 228 aa)
  uridine(32) in tRNA = pseudouridine(32) in tRNA; uridine(746) in 23S rRNA = pseudouridine(746) in 23S rRNA
Not found in this genome: RlmF (COG3129), RlmJ (COG2961), RlmL (COG0116), RlmM (COG2933), RlhA (COG0826), MrnC (COG1939), YhaM (COG3481)

Pathway or system: 23S rRNA modification.
